A KEGG organism pathway
Organism: Niallia tiangongensis (Prokaryotes > Bacteria > Bacilli > Niallia)
Projected from a reference pathway through KEGG orthologs, so not all of it need apply to this organism.

## Reaction sequence 1
1) D-Fructose 6-phosphate => D-Glucosamine 6-phosphate. L-Glutamine + D-Fructose 6-phosphate <=> L-Glutamate + D-Glucosamine 6-phosphate (R00768, EC 2.6.1.16). Catalysed by glutamine---fructose-6-phosphate transaminase (isomerizing): glmS (AB3U99_01080).
2) D-Glucosamine 6-phosphate <=> alpha-D-Glucosamine 1-phosphate. alpha-D-Glucosamine 1-phosphate <=> D-Glucosamine 6-phosphate (R02060, EC 5.4.2.10). Catalysed by phosphoglucosamine mutase: glmM (AB3U99_01075).
3) alpha-D-Glucosamine 1-phosphate => N-Acetyl-alpha-D-glucosamine 1-phosphate. Acetyl-CoA + alpha-D-Glucosamine 1-phosphate <=> CoA + N-Acetyl-alpha-D-glucosamine 1-phosphate (R05332, EC 2.3.1.157). Catalysed by bifunctional UDP-N-acetylglucosamine pyrophosphorylase / glucosamine-1-phosphate N-acetyltransferase: glmU (AB3U99_00335).
4) N-Acetyl-alpha-D-glucosamine 1-phosphate => UDP-N-acetyl-alpha-D-glucosamine. UTP + N-Acetyl-alpha-D-glucosamine 1-phosphate <=> Diphosphate + UDP-N-acetyl-alpha-D-glucosamine (R00416, EC 2.7.7.23). Catalysed by bifunctional UDP-N-acetylglucosamine pyrophosphorylase / glucosamine-1-phosphate N-acetyltransferase: glmU.
5) UDP-N-acetyl-alpha-D-glucosamine => UDP-N-acetyl-3-(1-carboxyvinyl)-D-glucosamine. Phosphoenolpyruvate + UDP-N-acetyl-alpha-D-glucosamine <=> UDP-N-acetyl-3-(1-carboxyvinyl)-D-glucosamine + Orthophosphate (R00660, EC 2.5.1.7). Catalysed by UDP-N-acetylglucosamine 1-carboxyvinyltransferase: murA (AB3U99_12755), murA (AB3U99_22480), AB3U99_22685.
6) UDP-N-acetyl-3-(1-carboxyvinyl)-D-glucosamine => UDP-N-acetylmuramate. UDP-N-acetylmuramate + NAD+ <=> UDP-N-acetyl-3-(1-carboxyvinyl)-D-glucosamine + NADH + H+ (R03191, EC 1.3.1.98). Catalysed by UDP-N-acetylmuramate dehydrogenase: murB (AB3U99_01895). Alternatively: UDP-N-acetylmuramate + NADP+ <=> UDP-N-acetyl-3-(1-carboxyvinyl)-D-glucosamine + NADPH + H+ (R03192, EC 1.3.1.98). Catalysed by UDP-N-acetylmuramate dehydrogenase: murB.

## Reaction sequence 2
1) alpha-D-Glucose => alpha-D-Glucose 6-phosphate. ATP + alpha-D-Glucose <=> ADP + alpha-D-Glucose 6-phosphate (R01786, EC 2.7.1.2). Catalysed by glucokinase: AB3U99_15605.
2) alpha-D-Glucose 6-phosphate <=> D-Glucose 1-phosphate. D-Glucose 1-phosphate <=> alpha-D-Glucose 6-phosphate (R00959, EC 5.4.2.2). Catalysed by phosphoglucomutase: AB3U99_20020.
3) D-Glucose 1-phosphate <=> UDP-glucose. UTP + D-Glucose 1-phosphate <=> Diphosphate + UDP-glucose (R00289, EC 2.7.7.9). Catalysed by UTP--glucose-1-phosphate uridylyltransferase: galU (AB3U99_19920), galU (AB3U99_22180).

## Reaction sequence 3
1) alpha-D-Galactose => alpha-D-Galactose 1-phosphate. ATP + alpha-D-Galactose <=> ADP + alpha-D-Galactose 1-phosphate (R01092, EC 2.7.1.6). Catalysed by galactokinase: AB3U99_06935.
2) alpha-D-Galactose 1-phosphate <=> UDP-alpha-D-galactose. UDP-glucose + alpha-D-Galactose 1-phosphate <=> D-Glucose 1-phosphate + UDP-alpha-D-galactose (R00955, EC 2.7.7.12). Catalysed by UDPglucose--hexose-1-phosphate uridylyltransferase: galT (AB3U99_06945).

## Reaction sequence 4
1) UDP-glucose <=> UDP-alpha-D-galactose (R00291, EC 5.1.3.2). Catalysed by UDP-glucose 4-epimerase: AB3U99_01850, galE (AB3U99_06940), AB3U99_16410, galE (AB3U99_19990).
2) UDP-alpha-D-galactose <=> UDP-alpha-D-galactofuranose (R00505, EC 5.4.99.9). Catalysed by UDP-galactopyranose mutase: glf (AB3U99_19700).

## Reaction sequence 5 (genes listed for only part of it)
1) D-Fructose 6-phosphate <=> D-Mannose 6-phosphate. D-Mannose 6-phosphate <=> D-Fructose 6-phosphate (R00772, EC 5.3.1.8). Catalysed by mannose-6-phosphate isomerase: manA (AB3U99_12980); mannose-1-phosphate guanylyltransferase / mannose-6-phosphate isomerase: AB3U99_21915.
2) D-Mannose 6-phosphate <=> D-Mannose 1-phosphate. Reaction R01818. No gene is listed for this step.
3) D-Mannose 1-phosphate <=> GDP-mannose. GTP + D-Mannose 1-phosphate <=> Diphosphate + GDP-mannose (R00885, EC 2.7.7.13). Catalysed by mannose-1-phosphate guanylyltransferase / mannose-6-phosphate isomerase: AB3U99_21915.

## Further reactions
UDP-glucose => UDP-glucuronate. UDP-glucose + H2O + 2 NAD+ <=> UDP-glucuronate + 2 NADH + 2 H+ (R00286, EC 1.1.1.22). Catalysed by UDPglucose 6-dehydrogenase: AB3U99_20465, AB3U99_21910.
D-Glucosamine 6-phosphate => D-Fructose 6-phosphate. D-Glucosamine 6-phosphate + H2O <=> D-Fructose 6-phosphate + Ammonia (R00765, EC 3.5.99.6). Catalysed by glucosamine-6-phosphate deaminase: nagB (AB3U99_06965).
N-Acetyl-D-glucosamine 6-phosphate => D-Glucosamine 6-phosphate. N-Acetyl-D-glucosamine 6-phosphate + H2O <=> D-Glucosamine 6-phosphate + Acetate (R02059, EC 3.5.1.25). Catalysed by N-acetylglucosamine-6-phosphate deacetylase: nagA (AB3U99_06960).
N-Acetyl-D-glucosamine => N-Acetyl-D-glucosamine 6-phosphate. Protein N(pi)-phospho-L-histidine + N-Acetyl-D-glucosamine <=> Protein histidine + N-Acetyl-D-glucosamine 6-phosphate (R05199, EC 2.7.1.193). Catalysed by sugar PTS system EIIA component: AB3U99_07115; N-acetylglucosamine PTS system EIICBA or EIICB component: nagE (AB3U99_06980).
N-Acetylmuramic acid 6-phosphate <=> N-Acetyl-D-glucosamine 6-phosphate. (R)-Lactate + N-Acetyl-D-glucosamine 6-phosphate <=> N-Acetylmuramic acid 6-phosphate + H2O (R08555, EC 4.2.1.126). Catalysed by N-acetylmuramic acid 6-phosphate etherase: murQ (AB3U99_06975).
N-Acetylmuramate => N-Acetylmuramic acid 6-phosphate. N-Acetylmuramate + Protein N(pi)-phospho-L-histidine <=> N-Acetylmuramic acid 6-phosphate + Protein histidine (R08559, EC 2.7.1.192). Catalysed by sugar PTS system EIIA component: AB3U99_07115.
alpha-D-Glucose 6-phosphate <=> beta-D-Fructose 6-phosphate (R02740, EC 5.3.1.9). Catalysed by glucose-6-phosphate isomerase: AB3U99_18080.
alpha-D-Glucose 6-phosphate <=> D-Fructose 6-phosphate (R13199, EC 5.3.1.9). Catalysed by glucose-6-phosphate isomerase: AB3U99_18080.
D-Glucose 1-phosphate <=> ADP-glucose. ATP + D-Glucose 1-phosphate <=> Diphosphate + ADP-glucose (R00948, EC 2.7.7.27). Catalysed by glucose-1-phosphate adenylyltransferase: AB3U99_17800, AB3U99_17805, AB3U99_19620.
D-Glucose 1-phosphate <=> CDP-glucose. CTP + D-Glucose 1-phosphate <=> Diphosphate + CDP-glucose (R00956, EC 2.7.7.33). Catalysed by glucose-1-phosphate cytidylyltransferase: AB3U99_07120.
D-Glucose 1-phosphate => dTDP-glucose. dTTP + D-Glucose 1-phosphate <=> Diphosphate + dTDP-glucose (R02328, EC 2.7.7.24). Catalysed by glucose-1-phosphate thymidylyltransferase: rfbA (AB3U99_21050).
1,4-beta-D-Xylan => D-Xylose. D-Xylose + 1,4-beta-D-Xylan <=> 1,4-beta-D-Xylan + H2O (R01433, EC 3.2.1.37). Catalysed by xylan 1,4-beta-xylosidase: AB3U99_08085, AB3U99_17125, AB3U99_18400, AB3U99_20760, AB3U99_23325, xynB (AB3U99_23790); xylan 1,4-beta-xylosidase: AB3U99_17180.
UDP-L-arabinose <=> UDP-L-arabinofuranose (R09009, EC 5.4.99.9). Catalysed by UDP-galactopyranose mutase: glf.
Arabinan => L-Arabinose. Arabinan + H2O <=> Arabinan + L-Arabinose (R01762, EC 3.2.1.55). Catalysed by alpha-L-arabinofuranosidase: AB3U99_04400, AB3U99_05160, AB3U99_05340, AB3U99_18965.
D-Mannose => D-Mannose 6-phosphate. Protein N(pi)-phospho-L-histidine + D-Mannose <=> Protein histidine + D-Mannose 6-phosphate (R02630, EC 2.7.1.191). Catalysed by mannose PTS system EIIA component: AB3U99_18390.
D-Fructose => D-Fructose 6-phosphate. ATP + D-Fructose <=> ADP + D-Fructose 6-phosphate (R00760, EC 2.7.1.4). Catalysed by fructokinase: AB3U99_02010, AB3U99_18620.
D-Glucose => alpha-D-Glucose 6-phosphate. Protein N(pi)-phospho-L-histidine + D-Glucose <=> Protein histidine + alpha-D-Glucose 6-phosphate (R02738, EC 2.7.1.199). Catalysed by sugar PTS system EIIA component: AB3U99_07115; maltose/glucose PTS system EIICB component: AB3U99_01680; glucose PTS system EIICBA or EIICB component: ptsG (AB3U99_01720), ptsG (AB3U99_02700).

Name of this pathway: Amino sugar and nucleotide sugar metabolism - Niallia tiangongensis
KEGG pathway ntgc00520
Class: Metabolism > Glycan biosynthesis and metabolism

## Modules complete in this genome
UDP-Glc biosynthesis, Glc => UDP-Glc (M00549)
UDP-Gal biosynthesis, Gal => UDP-Gal (M00554)
UDP-GlcNAc biosynthesis, prokaryotes, Fru-6P => UDP-GlcNAc (M00909)
UDP-MurNAc biosynthesis, Fru-6P => UDP-MurNAc (M00995)
UDP-Galf biosynthesis, UDP-Glc => UDP-Galf (M01004)
